One subsystem of Path2Models BMID000000142644, a genome-scale metabolic model of Cycloclasticus sp. (strain P1): 7 reactions and 10 genes.
The model assigns no subsystems; reactions are grouped by the KEGG pathway of their KEGG reaction, so a group may be only a fragment of its pathway. Arrows are two-way because the pipeline did not curate directions.

1. (S)-3-Hydroxybutanoyl-CoA hydro-lyase, EC 4.2.1.-, 4.2.1.116, 4.2.1.17, 4.2.1.55
   H2O + crotonoyl-CoA(4-) <-> (S)-3-hydroxybutanoyl-CoA(4-)  (intracellular)
   Genes: Q91_1203

2. (S)-3-Hydroxybutanoyl-CoA:NAD+ oxidoreductase, EC 1.1.1.157, 1.1.1.211, 1.1.1.35
   H(+) + NADH(2-) + acetoacetyl-CoA(4-) <-> (S)-3-hydroxybutanoyl-CoA(4-) + NAD(+)  (intracellular)
   Genes: Q91_0696

3. 2-oxoadipate dehydrogenase complex, EC 1.2.1.52, 1.2.4.2, 1.8.1.4, 2.3.1.61
   CoA + 2-oxoadipate(2-) + NAD(+) <-> NADH(2-) + CO(2) + glutaryl-CoA(5-)  (intracellular)
   Genes: Q91_1419

4. 2-Amino-3-carboxymuconate semialdehyde carboxy-lyase, EC 4.1.1.45
   2 H(+) + cis,cis-2-amino-3-(3-oxoprop-1-enyl)but-2-enedioate <-> CO(2) + 2-aminomuconic 6-semialdehyde  (intracellular)
   Genes: Q91_1898

5. 2-Aminomuconate semialdehyde:NAD+ 6-oxidoreductase, EC 1.2.1.32
   H2O + 2-aminomuconic 6-semialdehyde + NAD(+) <-> 2 H(+) + NADH(2-) + 2-Aminomuconate  (intracellular)
   Genes: Q91_0507 or Q91_1784

6. Acetyl-CoA:acetyl-CoA C-acetyltransferase, EC 2.3.1.16, 2.3.1.9
   CoA + acetoacetyl-CoA(4-) <-> 2 acetyl-CoA(4-)  (intracellular)
   Genes: Q91_0417 or Q91_1217 or Q91_1233

7. R02670, EC 1.11.1.21, 1.11.1.6
   2 H(+) + 2 hydrogen peroxide + 2 superoxide + Cinnavalininate <-> 2 3-hydroxyanthranilate + 4 dioxygen  (intracellular)
   Genes: Q91_0126

Genes: Q91_0696, Q91_1203, Q91_0417, Q91_1217, Q91_1233, Q91_1419, Q91_0507, Q91_1784, Q91_1898, Q91_0126

Subsystem: Tryptophan metabolism